# Polyketide sugar unit biosynthesis - Streptomyces phaeoluteigriseus
KEGG pathway sphw00523
Organism: Streptomyces phaeoluteigriseus (Prokaryotes > Bacteria > Actinomycetota > Streptomyces)
Derived from the reference map by orthology, which does not show that the pathway is active here.
Class: Metabolism > Metabolism of terpenoids and polyketides

dTDP-L-olivose biosynthesis (module M00801, partly present):
(1) dTDP-4-oxo-6-deoxy-D-glucose => dTDP-3,4-dioxo-2,6-dideoxy-D-glucose. dTDP-4-oxo-6-deoxy-D-glucose <=> dTDP-3,4-dioxo-2,6-dideoxy-D-glucose + H2O (R05518, EC 4.2.1.159). Catalysed by dTDP-4-dehydro-6-deoxy-alpha-D-glucopyranose 2,3-dehydratase: NFX46_24940.
(2) dTDP-3,4-dioxo-2,6-dideoxy-D-glucose => dTDP-4-oxo-2,6-dideoxy-D-glucose. dTDP-3,4-dioxo-2,6-dideoxy-D-glucose + NADPH + H+ <=> dTDP-4-oxo-2,6-dideoxy-D-glucose + NADP+ (R05526, EC 1.1.1.384). Catalysed by dTDP-3,4-didehydro-2,6-dideoxy-alpha-D-glucose 3-reductase: NFX46_24945.
(3) dTDP-4-oxo-2,6-dideoxy-D-glucose => dTDP-4-oxo-2,6-dideoxy-L-mannose. Reaction R08597. No gene is listed for this step.
(4) dTDP-4-oxo-2,6-dideoxy-L-mannose => dTDP-L-olivose. Reaction R06434. No gene is listed for this step.

dTDP-L-Rha biosynthesis, Glc-1P => dTDP-L-Rha (module M00793, partly present):
(1) D-Glucose 1-phosphate => dTDP-glucose. dTTP + D-Glucose 1-phosphate <=> Diphosphate + dTDP-glucose (R02328, EC 2.7.7.24). Catalysed by glucose-1-phosphate thymidylyltransferase: NFX46_25030.
(2) dTDP-glucose => dTDP-4-oxo-6-deoxy-D-glucose. dTDP-glucose <=> dTDP-4-oxo-6-deoxy-D-glucose + H2O (R06513, EC 4.2.1.46). Catalysed by dTDP-glucose 4,6-dehydratase: NFX46_24590, rfbB (NFX46_25025).
(3) dTDP-4-oxo-6-deoxy-D-glucose => dTDP-4-dehydro-beta-L-rhamnose. Reaction R06514. No gene is listed for this step.
(4) dTDP-4-dehydro-beta-L-rhamnose => dTDP-L-rhamnose. Reaction R02777. No gene is listed for this step.

Further reactions:
dTDP-4-oxo-6-deoxy-D-allose => dTDP-4-oxo-5-C-methyl-L-rhamnose. S-Adenosyl-L-methionine + dTDP-4-oxo-6-deoxy-D-allose <=> S-Adenosyl-L-homocysteine + dTDP-4-oxo-5-C-methyl-L-rhamnose (R11020, EC 2.1.1.-). Catalysed by C-methyltransferase: NFX46_24950.
dTDP-6-deoxy-beta-L-talose <=> dTDP-L-rhamnose (R10279, EC 5.1.3.25). Catalysed by dTDP-L-rhamnose 4-epimerase: NFX46_16115.

Compounds on the reference map, across all species:
D-Glucose 1-phosphate; dTDP-4-dehydro-beta-L-rhamnose; dTDP-glucose; dTDP-6-deoxy-beta-L-talose; dTDP-L-rhamnose; dTDP-4-amino-4,6-dideoxy-D-glucose; dTDP-D-glucuronate; dTDP-3,4-dioxo-2,6-dideoxy-D-glucose; dTDP-D-fucose; dTDP-4-dimethylamino-4,6-dideoxy-5-C-methyl-D-allose; dTDP-4-oxo-5-C-methyl-L-rhamnose; dTDP-4-amino-4,6-dideoxy-5-C-methyl-D-allose; dTDP-4-oxo-6-deoxy-D-glucose; dTDP-3-oxo-6-deoxy-D-glucose; dTDP-3-oxo-4,6-dideoxy-D-glucose; dTDP-3-amino-3,4,6-trideoxy-D-glucose; dTDP-D-desosamine; dTDP-6-deoxy-D-allose; dTDP-3-methyl-4-oxo-2,6-dideoxy-L-allose; dTDP-L-mycarose; Maltol; dTDP-L-megosamine; dTDP-L-olivose; dTDP-L-oleandrose; dTDP-4-oxo-2,6-dideoxy-D-glucose; dTDP-3-amino-3,6-dideoxy-D-glucose; dTDP-4-oxo-6-deoxy-D-allose; dTDP-4-oxo-2,6-dideoxy-L-mannose; dTDP-4-oxo-2,6-dideoxy-D-allose; dTDP-D-mycaminose; dTDP-3-amino-2,3,6-trideoxy-4-keto-D-glucose; dTDP-5-dimethyl-L-lyxose; dTDP-3-oxo-2,6-dideoxy-D-glucose; dTDP-2,6-dideoxy-D-kanosamine; dTDP-D-angolosamine; dTDP-4-oxo-2,3,6-trideoxy-D-glucose; dTDP-4-amino-2,3,4,6-tetradeoxy-D-glucose; dTDP-D-forosamine; dTDP-3-methyl-4-oxo-2,6-dideoxy-D-glucose; dTDP-3-amino-3,6-dideoxy-alpha-D-galactopyranose; dTDP-3-dimethylamino-3,6-dideoxy-alpha-D-galactopyranose; dTDP-3-dehydro-6-deoxy-alpha-D-galactopyranose; dTDP-3-acetamido-3,6-dideoxy-alpha-D-galactopyranose; dTDP-alpha-D-fucofuranose; dTDP-3-O-methyl-4-oxo-2,6-dideoxy-L-mannose; dTDP-3-N,N-dimethylamino-2,3,6-trideoxy-4-keto-D-glucose; dTDP-3-N,N-dimethylamino-4-oxo-2,3,6-trideoxy-L-allose; dTDP-4-hydroxyamino-4,6-dideoxy-alpha-D-glucose; dTDP-4-deoxy-4-thio-alpha-D-digitoxose; dTDP-3-O-methyl-beta-L-rhamnose; dTDP-4-oxo-alpha-D-xylose; dTDP-4-oxo-2-deoxy-alpha-D-pentos-2-ene; dTDP-4-oxo-2-deoxy-beta-L-xylose; dTDP-4-amino-2,4-dideoxy-beta-L-xylose; dTDP-4-methylamino-2,4-dideoxy-beta-L-xylose; dTDP-4-ethylamino-3-O-methyl-2,4-dideoxy-L-threo-pentopyranose; dTDP-3-methyl-4-oxo-alpha-D-ribopyranose; dTDP-madurosamine

Related pathways:
Novobiocin biosynthesis; Amino sugar and nucleotide sugar metabolism; Streptomycin biosynthesis; Biosynthesis of enediyne antibiotics
